MapMan bin: Protein modification > phosphorylation > protein serine/threonine phosphatase superfamily > PPP Fe-Zn-dependent phosphatase families > PP4-class phosphatase complex > regulatory component PP4R2L
Species: Oryza sativa ssp. japonica
Database: MapMan bin assignment (PLAZA 5.0)
Identifier: 18.4.25.1.3.2
Parent bin: Protein modification > phosphorylation > protein serine/threonine phosphatase superfamily > PPP Fe-Zn-dependent phosphatase families > PP4-class phosphatase complex

Genes assigned to this bin (1):
- LOC4340824 (uncharacterized LOC4340824)
